# Dioxin degradation - Paenibacillus beijingensis
KEGG pathway pbj00621
Organism: Paenibacillus beijingensis (Prokaryotes > Bacteria > Bacilli > Paenibacillus)
Projected from a reference pathway through KEGG orthologs, so not all of it need apply to this organism.
Class: Metabolism > Xenobiotics biodegradation and metabolism

[Reactions]
* 4-Hydroxy-2-oxopentanoate => Pyruvate + Acetaldehyde. Acetaldehyde + Pyruvate <=> 4-Hydroxy-2-oxopentanoate (R00750, EC 4.1.3.39). Catalysed by 4-hydroxy 2-oxovalerate aldolase: VN24_02345, VN24_03460.
* 2-Hydroxymuconate <=> gamma-Oxalocrotonate (R03966, EC 5.3.2.6). Catalysed by 4-oxalocrotonate tautomerase: VN24_16110.
